L-tryptophan biosynthesis in Alicyclobacillus sacchari

Class: Amino-acid biosynthesis. Proteins placed by automatic annotation (unreviewed entries).

Sub-pathway: L-tryptophan from chorismate
Step 2 of 5: anthranilate phosphoribosyltransferase (EC 2.4.2.18). Genes: trpD (C7445_102281, A0A4V3HEZ0)
  N-(5-phospho-beta-D-ribosyl)anthranilate + diphosphate = 5-phospho-alpha-D-ribose 1-diphosphate + anthranilate [RHEA:11768]
Step 3 of 5: phosphoribosylanthranilate isomerase (EC 5.3.1.24). Genes: trpF (C7445_102279, A0A4R8LSR6)
  N-(5-phospho-beta-D-ribosyl)anthranilate = 1-(2-carboxyphenylamino)-1-deoxy-D-ribulose 5-phosphate [RHEA:21540]
Step 4 of 5: indole-3-glycerol-phosphate synthase (EC 4.1.1.48). Genes: trpC (C7445_102280, A0A4R8LSS4)
  1-(2-carboxyphenylamino)-1-deoxy-D-ribulose 5-phosphate + H(+) = (1S,2R)-1-C-(indol-3-yl)glycerol 3-phosphate + CO2 + H2O [RHEA:23476]
Step 5 of 5: tryptophan synthase (EC 4.2.1.20). Genes: trpB (C7445_102278, A0A4R8LT83), trpA (C7445_102277, A0A4R8LVB5)
  (1S,2R)-1-C-(indol-3-yl)glycerol 3-phosphate + L-serine = D-glyceraldehyde 3-phosphate + L-tryptophan + H2O [RHEA:10532]
